# Secondary metabolism > terpenoids

Organism: Beta vulgaris subsp. vulgaris
Source: MapMan bin assignment (MapMan store resource 534)

Secondary metabolism > terpenoids > mevalonate pathway (8):
- bv4_075310_eedo
- bv5_101200_yisx
- bv9_206140_tayh
- bv4_090610_tmhx
- bv5_098340_qamf
- bv5_107250_xoga
- bv9_215930_gjzd
- bv4_081630_wcks

Secondary metabolism > terpenoids > methylerythritol phosphate (MEP) pathway (11):
bv1_016650_zdjm, bv9_208020_msix, bv5_099910_warg, bv_001500_ukhq, bv6_146710_tkdd, bv5_117060_pcwk, bv6_133960_tqru, bv_008970_jjsa, bv9_217920_kzts, bv2_043260_rctr, bv_008960_oryd

Secondary metabolism > terpenoids > isoprenyl diphosphate biosynthesis (4):
- bv4_090750_qooo
- bv6_137830_mzda
- bv8_184270_wpfr
- bv9_213360_ratq

Secondary metabolism > terpenoids > terpene biosynthesis (20):
bv2_035960_azac bv2_035990_fyxk bv4_075540_gjxt bv4_076060_thtr bv4_085480_jqtz bv4_092310_smfk bv4_092620_mtkg bv5_108410_dxgr bv6_140080_kuop bv6_153170_mqhd bv7_157540_nnye bv7_177990_otyh bv8_184050_qfsi bv8_184060_jwrr bv8_184070_arhy bv8_186610_hfuo bv8_186630_sidp bv8_201900_eroi bv8_201930_mjfy bv_003570_qsqa

Secondary metabolism > terpenoids > cycloartenol biosynthesis (5):
- bv9_216620_hxwj
- bv5_108410_dxgr
- bv9_216610_mruj
- bv1_014580_yhpt
- bv6_128510_aoiz

Secondary metabolism > terpenoids > carotenoid biosynthesis (20):
- bv4_082030_iqsk
- bv4_071230_moyw
- bv4_084680_nwhx
- bv6_132270_zngk
- bv_003210_fkxn
- bv2_029320_qkas
- bv3_064640_gopk
- bv4_080760_ypen
- bv8_199280_kzxt
- bv3_053400_jttk
- bv4_071240_tjgm
- bv4_071250_miea
- bv2_026900_yyoi
- bv4_071260_anit
- bv5_109040_dspa
- bv7_161220_hjdo
- bv3_062500_fcof
- bv5_107230_qtix
- bv4_076960_rneg
- bv7_168880_agpd

Identifier: 9.1
Parent bin: Secondary metabolism
Child terms with annotated genes: Secondary metabolism > terpenoids > mevalonate pathway (8); Secondary metabolism > terpenoids > methylerythritol phosphate (MEP) pathway (11); Secondary metabolism > terpenoids > isoprenyl diphosphate biosynthesis (4); Secondary metabolism > terpenoids > terpene biosynthesis (20); Secondary metabolism > terpenoids > cycloartenol biosynthesis (5); Secondary metabolism > terpenoids > carotenoid biosynthesis (20)
